Propanoate degradation in Actinomadura decatromicini

Class: Organic acid metabolism. Proteins placed by automatic annotation (unreviewed entries).

Member: aconitate hydratase (EC 4.2.1.3). Genes: acnA (FXF68_27720, A0A5D3FD67)
  citrate = D-threo-isocitrate [RHEA:10336]
Member: 3-isopropylmalate dehydratase (EC 4.2.1.33). Genes: leuC (FXF68_22310, A0A5D3FJM1)
  (2R,3S)-3-isopropylmalate = (2S)-2-isopropylmalate [RHEA:32287]
